Organism: Paracoccus laeviglucosivorans. Proteins placed by automatic annotation (unreviewed entries).

Sub-pathway: dTMP from thymine
Step 1 of 2: thymidine phosphorylase (EC 2.4.2.4); pyrimidine-nucleoside phosphorylase (EC 2.4.2.2). Genes: deoA (SAMN06265221_10180, A0A521AES1)
  thymidine + phosphate = 2-deoxy-alpha-D-ribose 1-phosphate + thymine [RHEA:16037]

Pathway: dTMP biosynthesis via salvage pathway (pyrimidine metabolism) in Paracoccus laeviglucosivorans.
